Subunit: TFB2M
Organism: Homo sapiens

Predicted complexes listed under this subunit:
- SLC25A40, TFB2M [hu.MAP]
- BDH1, RARS2, GFM2, TFB2M [hu.MAP2]